Organism: Halocynthiibacter styelae. Proteins placed by automatic annotation (unreviewed entries).

Sub-pathway: XMP from IMP
Step 1 of 1: IMP dehydrogenase (EC 1.1.1.205). Genes: guaB (H1D41_00655, A0A8J7ITQ5)
  IMP + NAD(+) + H2O = XMP + NADH + H(+) [RHEA:11708]

Pathway: XMP biosynthesis via de novo pathway (purine metabolism) in Halocynthiibacter styelae.
